PpGpp biosynthesis in Lysinibacillus composti

Class: Purine metabolism. Proteins placed by automatic annotation (unreviewed entries).

Sub-pathway: ppGpp from GTP
Step 1 of 2: GTP diphosphokinase (EC 2.7.6.5). Genes: EBB45_02435 (A0A3N9UKF5)
  GTP + ATP = guanosine 3'-diphosphate 5'-triphosphate + AMP [RHEA:22088]

Not placed at a step:
Other members. Genes: EBB45_06380 (A0A3N9UH13)
